7,8-dihydroneopterin triphosphate biosynthesis in Seonamhaeicola marinus

Class: Cofactor biosynthesis. Proteins placed by automatic annotation (unreviewed entries).

Sub-pathway: 7,8-dihydroneopterin triphosphate from GTP
Step 1 of 1: GTP cyclohydrolase I (EC 3.5.4.16). Genes: folE (FUA24_08590, A0A5D0IAI7), folE (FUA24_02915, A0A5D0J5J8), folE (FUA24_01800, A0A5D0J9D9)
  GTP + H2O = 7,8-dihydroneopterin 3'-triphosphate + formate + H(+) [RHEA:17473]
